L-leucine degradation in Coniophora puteana RWD-64-598 SS2

Class: Amino-acid degradation. Proteins placed by automatic annotation (unreviewed entries).

Sub-pathway: (S)-3-hydroxy-3-methylglutaryl-CoA from 3-isovaleryl-CoA
Step 2 of 3: methylcrotonoyl-CoA carboxylase (EC 6.4.1.4). Genes: CONPUDRAFT_54312 (A0A5M3MT57)
  3-methylbut-2-enoyl-CoA + hydrogencarbonate + ATP = 3-methyl-(2E)-glutaconyl-CoA + ADP + phosphate + H(+) [RHEA:13589]
